Protein modification > phosphorylation > TKL protein kinase superfamily > protein kinase (LRK10-1-like)
Erigeron canadensis, MapMan bin assignment (PLAZA 5.0)

Identifier: 18.4.1.20
Parent bin: Protein modification > phosphorylation > TKL protein kinase superfamily

Genes assigned to this bin (5):
- ECA232G1450
- ECA233G3173
- ECA233G5233
- ECA238G0243
- ECA246G3766
